# Pantothenate and CoA biosynthesis - Zootoca vivipara (common lizard)
KEGG pathway zvi00770
Organism: Zootoca vivipara (common lizard) (Eukaryotes > Animals > Reptiles > Squamata)
The steps and any description are KEGG's general ones. This genome's genes are matched to them by orthology.
Class: Metabolism > Metabolism of cofactors and vitamins

[Coenzyme A biosynthesis, pantothenate => CoA (module M00120, complete in this genome)]
(1) Pantothenate => D-4'-Phosphopantothenate. ATP + Pantothenate <=> ADP + D-4'-Phosphopantothenate (R03018, EC 2.7.1.33). Catalysed by type II pantothenate kinase: PANK2 (118079066), 118080927, PANK1 (118096217).
(2) D-4'-Phosphopantothenate => (R)-4'-Phosphopantothenoyl-L-cysteine. ATP + D-4'-Phosphopantothenate + L-Cysteine <=> AMP + Diphosphate + (R)-4'-Phosphopantothenoyl-L-cysteine (R04230, EC 6.3.2.51). Catalysed by phosphopantothenate---cysteine ligase (ATP): PPCS (118085890).
(3) (R)-4'-Phosphopantothenoyl-L-cysteine => Pantetheine 4'-phosphate. (R)-4'-Phosphopantothenoyl-L-cysteine <=> Pantetheine 4'-phosphate + CO2 (R03269, EC 4.1.1.36). Catalysed by phosphopantothenoylcysteine decarboxylase: PPCDC (118093128).
(4) Pantetheine 4'-phosphate <=> Dephospho-CoA. ATP + Pantetheine 4'-phosphate <=> Diphosphate + Dephospho-CoA (R03035, EC 2.7.7.3). Catalysed by phosphopantetheine adenylyltransferase / dephospho-CoA kinase: COASY (118094460).
(5) Dephospho-CoA => CoA. ATP + Dephospho-CoA <=> ADP + CoA (R00130, EC 2.7.1.24). Catalysed by phosphopantetheine adenylyltransferase / dephospho-CoA kinase: COASY.

[Pyrimidine degradation, uracil => beta-alanine, thymine => 3-aminoisobutanoate (module M00046, complete in this genome)]
(1) Uracil <=> 5,6-Dihydrouracil. 5,6-Dihydrouracil + NADP+ <=> Uracil + NADPH + H+ (R00978, EC 1.3.1.2). Catalysed by dihydropyrimidine dehydrogenase (NADP+): DPYD (118089265).
(2) 5,6-Dihydrouracil => 3-Ureidopropionate. 5,6-Dihydrouracil + H2O <=> 3-Ureidopropionate (R02269, EC 3.5.2.2). Catalysed by dihydropyrimidinase: DPYS (118089790).
(3) 3-Ureidopropionate => beta-Alanine. 3-Ureidopropionate + H2O <=> beta-Alanine + CO2 + Ammonia (R00905, EC 3.5.1.6). Catalysed by beta-ureidopropionase: UPB1 (118076090).
(4) New starting compound: Thymine => (R)-5,6-Dihydrothymine. (R)-5,6-Dihydrothymine + NADP+ <=> Thymine + NADPH + H+ (R01415, EC 1.3.1.2). Catalysed by dihydropyrimidine dehydrogenase (NADP+): DPYD.
(5) (R)-5,6-Dihydrothymine => (R)-3-Ureidoisobutyrate. (R)-5,6-Dihydrothymine + H2O <=> (R)-3-Ureidoisobutyrate (R03055, EC 3.5.2.2). Catalysed by dihydropyrimidinase: DPYS.
(6) (R)-3-Ureidoisobutyrate => (R)-3-Amino-2-methylpropanoate. (R)-3-Ureidoisobutyrate + H2O <=> (R)-3-Amino-2-methylpropanoate + CO2 + Ammonia (R04666, EC 3.5.1.6). Catalysed by beta-ureidopropionase: UPB1.

[Further reactions]
L-Valine <=> 3-Methyl-2-oxobutanoic acid. L-Valine + 2-Oxoglutarate <=> 3-Methyl-2-oxobutanoic acid + L-Glutamate (R01214, EC 2.6.1.42). Catalysed by branched-chain amino acid aminotransferase: BCAT1 (118091362), BCAT2 (118094359).
L-Aspartate => beta-Alanine. L-Aspartate <=> beta-Alanine + CO2 (R00489, EC 4.1.1.11). Catalysed by sulfinoalanine decarboxylase / aspartate 1-decarboxylase: CSAD (118076777), GADL1 (118092374).
3-Aminopropanal => beta-Alanine. 3-Aminopropanal + NAD+ + H2O <=> beta-Alanine + NADH + H+ (R00904, EC 1.2.1.3). Catalysed by aldehyde dehydrogenase (NAD+): ALDH2 (118086996), ALDH16A1 (118094181), ALDH3A2 (118096767).
Pantetheine 4'-phosphate <=> Dephospho-CoA. Dephospho-CoA + H2O <=> Pantetheine 4'-phosphate + AMP (R03036, EC 3.6.1.9). Catalysed by ectonucleotide pyrophosphatase/phosphodiesterase family member 1/3: ENPP1 (118082097), ENPP3 (118082098).
CoA + Apo-[acyl-carrier protein] => Acyl-carrier protein + Adenosine 3',5'-bisphosphate. CoA + Apo-[acyl-carrier protein] <=> Adenosine 3',5'-bisphosphate + Acyl-carrier protein (R01625, EC 2.7.8.-). Catalysed by 4'-phosphopantetheinyl transferase: AASDHPPT (118085268).
Pantetheine => Pantetheine 4'-phosphate. ATP + Pantetheine <=> ADP + Pantetheine 4'-phosphate (R02971, EC 2.7.1.33). Catalysed by type II pantothenate kinase: PANK2, 118080927, PANK1.
Pantetheine => Pantothenate. Pantetheine + H2O <=> Pantothenate + Cysteamine (R02973, EC 3.5.1.92). Catalysed by pantetheine hydrolase: 118082089, VNN1 (118082092).
N-((R)-Pantothenoyl)-L-cysteine => (R)-4'-Phosphopantothenoyl-L-cysteine. ATP + N-((R)-Pantothenoyl)-L-cysteine <=> ADP + (R)-4'-Phosphopantothenoyl-L-cysteine (R04391, EC 2.7.1.33). Catalysed by type II pantothenate kinase: PANK2, 118080927, PANK1.

[Modules complete in this genome]
Pyrimidine degradation, uracil => beta-alanine, thymine => 3-aminoisobutanoate (M00046)
Coenzyme A biosynthesis, pantothenate => CoA (M00120)
